L-tryptophan biosynthesis in Thalassotalea piscium

Class: Amino-acid biosynthesis. Proteins placed by automatic annotation (unreviewed entries).

Sub-pathway: L-tryptophan from chorismate
Step 1 of 5: anthranilate synthase (EC 4.1.3.27). Genes: HNQ55_002528 (A0A7X0TUC7)
  chorismate + L-glutamine = anthranilate + pyruvate + L-glutamate + H(+) [RHEA:21732]
Step 2 of 5: anthranilate phosphoribosyltransferase (EC 2.4.2.18). Genes: trpD (HNQ55_002526, A0A7X0NIA6)
  N-(5-phospho-beta-D-ribosyl)anthranilate + diphosphate = 5-phospho-alpha-D-ribose 1-diphosphate + anthranilate [RHEA:11768]
Step 4 of 5: indole-3-glycerol-phosphate synthase (EC 4.1.1.48); phosphoribosylanthranilate isomerase (EC 5.3.1.24). Genes: trpF (HNQ55_002525, A0A7X0NIG7)
  1-(2-carboxyphenylamino)-1-deoxy-D-ribulose 5-phosphate + H(+) = (1S,2R)-1-C-(indol-3-yl)glycerol 3-phosphate + CO2 + H2O [RHEA:23476]
  N-(5-phospho-beta-D-ribosyl)anthranilate = 1-(2-carboxyphenylamino)-1-deoxy-D-ribulose 5-phosphate [RHEA:21540]
Step 5 of 5: tryptophan synthase (EC 4.2.1.20). Genes: trpA (HNQ55_002523, A0A7X0NIA0), trpB (HNQ55_002524, A0A7X0NIF1)
  (1S,2R)-1-C-(indol-3-yl)glycerol 3-phosphate + L-serine = D-glyceraldehyde 3-phosphate + L-tryptophan + H2O [RHEA:10532]
